SNARE interactions in vesicular transport - Antechinus flavipes (yellow-footed antechinus)
KEGG pathway afz04130
Organism: Antechinus flavipes (yellow-footed antechinus) (Eukaryotes > Animals > Mammals > other Metatheria)
Projected from a reference pathway through KEGG orthologs, so not all of it need apply to this organism.
Class: Genetic Information Processing > Folding, sorting and degradation

Interactions and regulation (reference wiring, genes placed by orthology)
- Key: -> activation, -| inhibition, => induced expression, =| repressed expression, --- binding, -+- dissociation, ..> indirect effect, -/- lost interaction, ... state change.
- VAMP1/VAMP2/VAMP3 -> the complex of SNAP23 + STX1A group (STX1A, STX3, STX2, STX1B, STX4)
- VAMP4 -> the complex of SNAP23 + STX1A group
- VAMP4 -> the complex of STX16 + STX6 + VTI1B/VTI1A
- YKT6 -> the complex of VTI1B/VTI1A + STX8 + STX7
- BET1L/BET1 -> the complex of SEC22B + GOSR2 + STX5
- SEC22B -> the complex of BNIP1 + USE1 + STX18

Genes
- STX1A (127558681): syntaxin-1A [K04560]
- STX3 (127541808): syntaxin-3 isoform X1 [K08486]
- STX2 (127545368): syntaxin-2 isoform X1 [K08486]
- STX1B (127562833): syntaxin-1B [K08486]
- STX19 (127542116): LOW QUALITY PROTEIN: syntaxin-19 [K08487]
- STX11 (127562292): syntaxin-11 isoform X1 [K08487]
- STX7 (127562220): syntaxin-7 [K08488]
- STX16 (127548962): syntaxin-16 isoform X1 [K08489]
- STX5 (127541053): syntaxin-5 [K08490]
- STX17 (127541585): syntaxin-17 [K08491]
- STX18 (127541783): syntaxin-18 isoform X1 [K08492]
- VTI1B (127549660): vesicle transport through interaction with t-SNAREs homolog 1B isoform X1 [K08493]
- VTI1A (127551588): vesicle transport through interaction with t-SNAREs homolog 1A isoform X1 [K08493]
- GOSR1 (127558869): Golgi SNAP receptor complex member 1 isoform X1 [K08495]
- GOSR2 (127560378): Golgi SNAP receptor complex member 2 isoform X1 [K08496]
- BNIP1 (127550211): vesicle transport protein SEC20 [K08497]
- STX6 (127562834): syntaxin-6 isoform X1 [K08498]
- STX8 (127560807): syntaxin-8 isoform X1 [K08501]
- BET1L (127541158): BET1-like protein [K08504]
- BET1 (127549282): BET1 homolog [K08504]
- USE1 (127545067): vesicle transport protein USE1 [K08507]
- SNAP23 (127549290): synaptosomal-associated protein 23 [K08508]
- SNAP29 (127545783): synaptosomal-associated protein 29 [K08509]
- VAMP1 (127564028): vesicle-associated membrane protein 1 isoform X1 [K08510]
- VAMP8 (127547444): vesicle-associated membrane protein 8 [K08512]
- VAMP4 (127562905): vesicle-associated membrane protein 4 isoform X1 [K08513]
- VAMP5 (127547443): vesicle-associated membrane protein 5 isoform X1 [K08514]
- 127540157: vesicle-associated membrane protein 7-like [K08515]
- VAMP7 (127543195): vesicle-associated membrane protein 7 isoform X1 [K08515]
- YKT6 (127548832): synaptobrevin homolog YKT6 [K08516]
- SEC22B (127559189): vesicle-trafficking protein SEC22b [K08517]
- STX4 (127562775): syntaxin-4 [K13502]
- VAMP2 (127560846): vesicle-associated membrane protein 2 isoform X1 [K13504]
- VAMP3 (127555924): vesicle-associated membrane protein 3 [K13505]
